MapMan bin: Protein homeostasis > proteolysis > serine-type peptidase activities > mitochondrion Clp-type protease complex > chaperone component ClpX
Species: Lonicera japonica
Database: MapMan bin assignment (PLAZA 5.0)
Identifier: 19.4.2.8.2
Parent bin: Protein homeostasis > proteolysis > serine-type peptidase activities > mitochondrion Clp-type protease complex

Genes assigned to this bin (6):
- Lj1C1018T3
- Lj1C1020T6
- Lj5A392G26
- Lj9C259G5
- Lj9C692T10
- Lj9C692T7
